Organism: Photobacterium lipolyticum. Proteins placed by automatic annotation (unreviewed entries).

Sub-pathway: CTP from cytidine
Step 1 of 3: uridine/cytidine kinase (EC 2.7.1.48). Genes: udk (C9I89_17310, A0A2T3MUW5)
  cytidine + ATP = CMP + ADP + H(+) [RHEA:24674]
  uridine + ATP = UMP + ADP + H(+) [RHEA:16825]

Pathway: CTP biosynthesis via salvage pathway (pyrimidine metabolism) in Photobacterium lipolyticum.
